EMBL GEMs Roseovarius lutimaris DSM 28463: genome-scale metabolic model of Roseovarius lutimaris DSM 28463
Built automatically with CarveMe from the RefSeq genome (Machado et al. 2018, PMID 30192979).

The model has 1604 reactions, 1156 metabolites and 836 genes. Metabolites by compartment: cytosol 822, periplasm 189, extracellular space 145.
The model file names no subsystems; reactions are grouped by the subsystem or pathway that their identifiers have in BiGG, VMH, KEGG or MetaCyc, so a group may be only a fragment of its pathway.

Subsystems (reactions, genes):
- Exchange and demand reactions: 146, 0
- Cofactor and Prosthetic Group Biosynthesis: 129, 107
- Cell Envelope Biosynthesis: 124, 47
- Glycerophospholipid metabolism: 122, 17
- Transport, Inner Membrane: 117, 85
- Nucleotide Salvage Pathway: 88, 48
- Alternate Carbon Metabolism: 79, 68
- Transport, Outer Membrane Porin: 73, 4
- Membrane Lipid Metabolism: 57, 37
- Transport: 48, 55
- Arginine and proline metabolism: 44, 38
- Inorganic Ion Transport and Metabolism: 38, 35
- Transport, extracellular: 26, 15
- Valine, leucine, and isoleucine metabolism: 21, 22
- Purine and Pyrimidine Biosynthesis: 20, 19
- Tyrosine, Tryptophan, and Phenylalanine Metabolism: 19, 24
- Transport, Outer Membrane: 18, 7
- Glycolysis / Gluconeogenesis: 18, 24
- Methionine Metabolism: 17, 12
- Histidine metabolism: 17, 21
- Oxidative Phosphorylation: 17, 19
- Lysine metabolism: 16, 10
- Murein Recycling: 15, 16
- PHAs Metabolism: 14, 2
- Pyruvate metabolism: 13, 20
- Pentose phosphate pathway: 13, 13
- Folate Metabolism: 13, 15
- Threonine and Lysine Metabolism: 12, 16
- Reactions with no subsystem: 12, 9
- Lipopolysaccharide Biosynthesis / Recycling: 11, 9
- Murein Biosynthesis: 11, 10
- Citric Acid Cycle: 10, 13
- Cysteine Metabolism: 10, 15
- Amino acids and related molecules: 10, 8
- Glycine and Serine Metabolism: 9, 12
- 4 hydroxyphenylacetate catabolism: 7, 3
- Carbohydrates and related molecules: 7, 4
- Nitrogen metabolism: 7, 8
- Aromatic Compound degradation: 6, 4
- Lipids: 5, 3
- Alanine and Aspartate Metabolism: 5, 9
- Valine, leucine and isoleucine degradation: 5, 3
- Fatty acid activation: 5, 6
- Central Metabolism: 5, 7
- Glutamate metabolism: 5, 9
- Anaplerotic Reactions: 5, 8
- Nucleotides and nucleic acids: 4, 5
- Purine metabolism: 4, 2
- Methylglyoxal Metabolism: 4, 4
- Other Amino Acid Metabolism: 4, 9
- Glyoxylate and dicarboxylate metabolism: 4, 7
- Glycine, serine, alanine, and threonine metabolism: 4, 4
- NAD Metabolism: 4, 4
- Fatty Acid Degradation: 3, 7
- Riboflavin metabolism: 3, 3
- Vitamins and Cofactor Biosynthesis: 3, 3
- Propanoate metabolism: 3, 3
- Butanoate metabolism: 3, 3
- TCA cycle: 3, 8
- Amino Acid Metabolism: 3, 3
- ATP-driven transport: 3, 9
- Folate biosynthesis: 3, 2
- Pyrimidine catabolism: 3, 3
- Polyprenyl Metabolism: 3, 2
- Phosphate and sulfur: 3, 1
- Coenzymes and prosthetic groups: 3, 3
- Nucleotide Metabolism: 2, 3
- Nucleotides: 2, 3
- Glycerolipid metabolism: 2, 3
- Sulfur metabolism: 2, 3
- Glycine, serine and threonine metabolism: 2, 2
- Alternate Carbon and Nitrogen source, Amines and Polyamines Metabolism: 2, 2
- Glycerolipid Synthesis: 2, 1
- Fructose and mannose metabolism: 2, 1
- Galactose metabolism: 2, 0
- Glyoxylate Metabolism: 2, 3
- Glutathione metabolism: 2, 3
- Biomass and maintenance functions: 2, 3
- Gluconeogenesis: 2, 3
- Phenylalanine metabolism: 2, 1
- Fatty Acid Metabolism: 2, 0
- Respiration: 2, 2
- Benzoate degradation: 1, 2
- Transport of unknown mechanism: 1, 0
- Purine metabolism (De novo): 1, 2
- IMP Biosynthesis: 1, 2
- Stickland Reaction: 1, 1
- Redox Metabolism: 1, 2
- Secondary transporters: 1, 0
- Methane metabolism: 1, 3
- Wood Ljungadhl Pathway: 1, 1
- Membrane bioenergetics: 1, 0
- Photosynthesis: 1, 0
- Glycolysis: 1, 0
- One carbon pool by folate: 1, 2
- Membrane Metabolism: 1, 0
- Putative Transporters: 1, 0
- Tyrosine metabolism: 1, 1
- Terpenoid backbone biosynthesis: 1, 1
- Channel-type facilitator: 1, 5
- Starch and sucrose metabolism: 1, 0
- Inositol phosphate metabolism: 1, 1
- 1 2 Propanediol Catabolism: 1, 1
- Inositol Metabolism: 1, 1
- Energy Metabolism: 1, 1
- Other: 1, 0
- ORN transport: 1, 4
- Vitamin B6 metabolism: 1, 1
- Pyridoxine Metabolism: 1, 1
- Alanine, aspartate and glutamate metabolism: 1, 2
- Oxidoreduction of electron transfer metabolites: 1, 1
- SUCC transport: 1, 1
- FUM transport: 1, 0
- Cofactor and Prosthetic Group Metabolism: 1, 3
- Pyrimidine metabolism: 1, 1
- Thiamine metabolism: 1, 1
- Tryptophan metabolism: 1, 3
- UREA CYCLE: 1, 7

Biomass reaction Biomass reaction: 0.000215957 10-Formyltetrahydrofolate + 0.497466 L-Alanine + 0.000215957 S-Adenosyl-L-methionine + 0.286451 L-Arginine + 0.233442 L-Asparagine + 0.233442 L-Aspartate + 52.4155 ATP + 0.00504062 Calcium + 0.00504062 Chloride + 0.000557809 Coenzyme A + 9.68419e-05 Co2+ + 0.129292 CTP + 0.000686609 Cu2+ + 0.0886878 L-Cysteine + 0.0253397 DATP + 0.0261638 DCTP + 0.0261638 DGTP + 0.0253397 DTTP + 0.000215957 Flavin adenine dinucleotide oxidized + 0.00650293 Fe2+ + 0.00756142 Fe3+ + 0.254849 L-Glutamine + 0.254849 L-Glutamate + 0.59329 Glycine + 0.208303 GTP + 47.0666 H2O + 0.0917461 L-Histidine + 0.281354 L-Isoleucine + 0.189029 Potassium + 0.436303 L-Leucine + 0.332324 L-Lysine + 0.148832 L-Methionine + 0.00840103 Magnesium + 0.000215957 5,10-Methylenetetrahydrofolate + 0.000669178 Mn2+ + 9.68419e-05 Menaquinol 8 + 0.00177318 Nicotinamide adenine dinucleotide + 0.000432883 Nicotinamide adenine dinucleotide phosphate + 0.179414 L-Phenylalanine + 0.214074 L-Proline + 0.000215957 Pyridoxal 5'-phosphate + 0.000215957 Riboflavin + 0.208977 L-Serine + 0.004201 Sulfate + 0.000215957 5,6,7,8-Tetrahydrofolate + 0.000215957 Thiamine diphosphate + 0.245675 L-Threonine + 0.0550478 L-Tryptophan + 0.133541 L-Tyrosine + 0.0968419 Undecaprenyl-diphospho-N-acetylmuramoyl-(N-acetylglucosamine)-L-ala-D-glu-meso-2,6-diaminopimeloyl-D-ala-D-ala + 0.139553 UTP + 0.409798 L-Valine + 0.000330231 Zinc => 52.2462 ADP + 52.2462 H+ + 52.242 Phosphate + 0.749462 Diphosphate